# Cell cycle organisation > DNA replication > preinitiation > MCM replicative DNA helicase complex > associated component ETG1

Organism: Coffea canephora
Source: MapMan bin assignment (PLAZA 5.0)

Genes assigned to this bin (1):
- Cc02_g05520

Identifier: 13.2.1.2.7
Parent bin: Cell cycle organisation > DNA replication > preinitiation > MCM replicative DNA helicase complex
